Spermidine biosynthesis in Acetobacter orleanensis

Class: Amine and polyamine biosynthesis. Proteins placed by automatic annotation (unreviewed entries).

Sub-pathway: spermidine from putrescine
Step 1 of 1: spermidine synthase (EC 2.5.1.16). Genes: speE (AOR01nite_19030, A0A4Y3TM40)
  S-adenosyl 3-(methylsulfanyl)propylamine + putrescine = S-methyl-5'-thioadenosine + spermidine + H(+) [RHEA:12721]
